A KEGG organism pathway
Organism: Staphylococcus sp. AntiMn-1 (Prokaryotes > Bacteria > Bacilli > Staphylococcus)
Genes are placed on KEGG's reference pathway by orthology. The organism may not use every step.
Only part of this genome's gene assignments is listed here.

Genes:
* AOB58_75: DNA ligase (NAD+) [K01972; EC 6.5.1.2]
* AOB58_246: DNA polymerase III subunit alpha [K02337; EC 2.7.7.7]
* AOB58_1799: DNA polymerase III subunit beta [K02338; EC 2.7.7.7]
* AOB58_354: DNA polymerase III subunit delta [K02340; EC 2.7.7.7]
* AOB58_1554: DNA polymerase III subunit delta' [K02341; EC 2.7.7.7]
* AOB58_84: DNA polymerase III subunit epsilon [K02342; EC 2.7.7.7]
* AOB58_1563: DNA polymerase III subunit gamma/tau [K02343; EC 2.7.7.7]
* AOB58_640: DNA mismatch repair protein MutS [K03555]
* AOB58_639: DNA mismatch repair protein MutL [K03572]
* AOB58_417: exodeoxyribonuclease VII large subunit [K03601; EC 3.1.11.6]
* AOB58_418: exodeoxyribonuclease VII small subunit [K03602; EC 3.1.11.6]
* AOB58_74: ATP-dependent DNA helicase UvrD/PcrA/SRS2 [K03657; EC 5.6.2.4]
* AOB58_681: DNA polymerase III subunit alpha, Gram-positive type [K03763; EC 2.7.7.7]
* AOB58_863: DNA mismatch repair protein MutS2 [K07456]
* AOB58_307: single-stranded-DNA-specific exonuclease [K07462; EC 3.1.-.-]

The pathway described above: Mismatch repair - Staphylococcus sp. AntiMn-1
KEGG pathway stap03430
Class: Genetic Information Processing > Replication and repair
